L-methionine biosynthesis via salvage pathway in Acetobacter orientalis

Class: Amino-acid biosynthesis. Proteins placed by automatic annotation (unreviewed entries).

Sub-pathway: S-methyl-5-thio-alpha-D-ribose 1-phosphate from S-methyl-5'-thioadenosine (phosphorylase route)
Step 1 of 1: S-methyl-5'-thioadenosine phosphorylase (EC 2.4.2.28). Genes: mtnP (Abor_009_024, A0A2Z5ZG13)
  S-methyl-5'-thioadenosine + phosphate = 5-(methylsulfanyl)-alpha-D-ribose 1-phosphate + adenine [RHEA:11852]

Sub-pathway: L-methionine from S-methyl-5-thio-alpha-D-ribose 1-phosphate
Step 1 of 6: S-methyl-5-thioribose-1-phosphate isomerase (EC 5.3.1.23). Genes: mtnA (Abor_039_016, A0A2Z5ZGU5)
  5-(methylsulfanyl)-alpha-D-ribose 1-phosphate = 5-(methylsulfanyl)-D-ribulose 1-phosphate [RHEA:19989]
  5-deoxy-alpha-D-ribose 1-phosphate = 5-deoxy-D-ribulose 1-phosphate [RHEA:61296]
Step 2 of 6: methylthioribulose 1-phosphate dehydratase (EC 4.2.1.109). Genes: mtnB (Abor_038_011, A0A2Z5ZG71)
  5-(methylsulfanyl)-D-ribulose 1-phosphate = 5-methylsulfanyl-2,3-dioxopentyl phosphate + H2O [RHEA:15549]
Step 3 of 6: acireductone synthase (EC 3.1.3.77). Genes: mtnC (Abor_038_009, A0A252AYV7)
  5-methylsulfanyl-2,3-dioxopentyl phosphate + H2O = 1,2-dihydroxy-5-(methylsulfanyl)pent-1-en-3-one + phosphate [RHEA:21700]
Step 5 of 6: acireductone dioxygenase (Fe(2+)-requiring) (EC 1.13.11.54); acireductone dioxygenase (Ni(2+)-requiring) (EC 1.13.11.53). Genes: mtnD (Abor_038_010, A0A2Z5ZGB0)
  1,2-dihydroxy-5-(methylsulfanyl)pent-1-en-3-one + O2 = 4-methylsulfanyl-2-oxobutanoate + formate + 2 H(+) [RHEA:24504]
  1,2-dihydroxy-5-(methylsulfanyl)pent-1-en-3-one + O2 = 3-(methylsulfanyl)propanoate + CO + formate + 2 H(+) [RHEA:14161]
